Benzoate degradation in Fusobacterium hwasookii ChDC F206
Subsystem of 1307443.5 (emmamglass/Bacterial_Pathogens_GENRE_Database), a genome-scale metabolic model of Fusobacterium hwasookii ChDC F206. It holds 4 reactions and 5 genes.
The model file names no subsystems; reactions are grouped by the subsystem or pathway that their identifiers have in BiGG, VMH, KEGG or MetaCyc, so a group may be only a fragment of its pathway.
Identifiers like rer:RER_54220 are KEGG genes, often of other species, which seem to stand in for this genome's matching genes.

1. 2,5-Dihydro-5-oxofuran-2-acetate lyase (decyclizing), EC 5.5.1.1
   cis,cis-Muconate + H+ <=> (+)-Muconolactone  (cytosol)
   Genes: rer:RER_54220

2. 4-Carboxymuconolactone carboxy-lyase, EC 4.1.1.44
   4-Carboxymuconolactone + H+ => 3-oxoadipate-enol-lactone + CO2  (cytosol)
   Genes: vbc:C5Q97_18630 or rsc:RCFBP_11121

3. (S)-3-Hydroxybutanoyl-CoA:NADP+ oxidoreductase, EC 1.1.1.157
   NADPH + H+ + Acetoacetyl-CoA <=> NADP + (S)-3-Hydroxybutyryl-CoA  (cytosol)
   Genes: fhw:RN87_08035

4. Glutaconyl Coenzyme A Decarboxylase, EC 4.1.1.70, 7.2.4.e
   Glutaconyl-1-CoA + H+ => CO2 + Crotonyl-CoA  (cytosol)
   Genes: fhw:RN87_11195

Genes: rer:RER_54220, vbc:C5Q97_18630, rsc:RCFBP_11121, fhw:RN87_08035, fhw:RN87_11195